Phospholipid metabolism in Brenneria salicis ATCC 15712 = DSM 30166

Class: Lipid metabolism. Proteins placed by automatic annotation (unreviewed entries).

Member: acyl phosphate:glycerol-3-phosphate acyltransferase (EC 2.3.1.275). Genes: plsY (DES54_10213, A0A366ICL0)
  an acyl phosphate + sn-glycerol 3-phosphate = a 1-acyl-sn-glycero-3-phosphate + phosphate [RHEA:34075]
Member: phosphate acyltransferase (EC 2.3.1.274). Genes: plsX (DES54_13121, A0A366I0G7)
  a fatty acyl-[ACP] + phosphate = an acyl phosphate + holo-[ACP] [RHEA:42292]
